EMBL GEMs Mediterranea massiliensis Marseille P2645: Pyruvate metabolism
Organism: Mediterranea massiliensis Marseille P2645
7 reactions and 8 genes.
The model file names no subsystems; reactions are grouped by the subsystem or pathway that their identifiers have in BiGG, VMH, KEGG or MetaCyc, so a group may be only a fragment of its pathway.

- Acetate + ATP ⇌ Acetyl phosphate + ADP in the cytosol. Acetate kinase (EC 2.7.2.15), encoded by purT or BQ7483_RS16920.
- Acetyl-CoA + Phosphate ⇌ Acetyl phosphate + CoA in the cytosol. Phosphotransacetylase (EC 2.3.1.8), encoded by pta or BQ7483_RS14060.
- Acetol + H+ + NADPH → (S)-Propane-1,2-diol + NADP+ in the cytosol. Aldose reductase (acetol), no gene assigned.
- Reduced glutathione + D-Lactaldehyde + NAD+ ⇌ H+ + (R)-S-Lactoylglutathione + NADH in the cytosol. D-Lactaldehyde NAD+ oxidoreductase (glutathione-formylating), encoded by BQ7483_RS08790.
- D-Lactate + NAD+ ⇌ H+ + NADH + Pyruvate in the cytosol. D-lactate dehydrogenase (EC 1.1.1.28), encoded by BQ7483_RS07440.
- CoA + Pyruvate → Acetyl-CoA + Formate in the cytosol. Pyruvate formate lyase (EC 2.3.1.54), encoded by pflB or (pflB and pflA).
- Acetate + Succinyl-CoA ⇌ Acetyl-CoA + Succinate in the cytosol. Succinyl-CoA:acetate CoA transferase (EC 2.8.3.18), no gene assigned.